Nucleotide Salvage Pathway in Roseovarius halotolerans CECT 8110
Subsystem of EMBL GEMs Roseovarius halotolerans CECT 8110, a genome-scale metabolic model of Roseovarius halotolerans CECT 8110. It holds 87 reactions and 41 genes.
The model file names no subsystems; reactions are grouped by the subsystem or pathway that their identifiers have in BiGG, VMH, KEGG or MetaCyc, so a group may be only a fragment of its pathway.

1. 2',3'-cyclic-nucleotide phosphodiesterase (UMP) (periplasm), EC 3.1.4.16
   2',3'-Cyclic UMP + H2O -> 3'-UMP + H+  (periplasm)
   Genes: WP_085818754.1

2. 3'-nucleotidase (UMP) (periplasm), EC 3.1.3.6
   3'-UMP + H2O -> Phosphate + Uridine  (periplasm)
   Genes: WP_085818754.1

3. 2',3'-cyclic-nucleotide phosphodiesterase (CMP) (periplasm), EC 3.1.4.16
   2',3'-Cyclic CMP + H2O -> 3'-cmp + H+  (periplasm)
   Genes: WP_085818754.1

4. 3'-nucleotidase (CMP) (periplasm), EC 3.1.3.6
   3'-cmp + H2O -> Cytidine + Phosphate  (periplasm)
   Genes: WP_085818754.1

5. 2',3'-cyclic-nucleotide phosphodiesterase (AMP) (periplasm), EC 3.1.4.16
   2',3'-Cyclic AMP + H2O -> 3'-AMP + H+  (periplasm)
   Genes: WP_085818754.1

6. 3'-nucleotidase (AMP) (periplasm), EC 3.1.3.6
   3'-AMP + H2O -> Adenosine + Phosphate  (periplasm)
   Genes: WP_085818754.1

7. 2',3'-cyclic-nucleotide phosphodiesterase (GMP) (periplasm), EC 3.1.4.16
   2',3'-Cyclic GMP + H2O -> 3'-GMP + H+  (periplasm)
   Genes: WP_085818754.1

8. 3'-nucleotidase (GMP) (periplasm), EC 3.1.3.6
   3'-GMP + H2O -> Guanosine + Phosphate  (periplasm)
   Genes: WP_085818754.1

9. Adenylate kinase, EC 2.7.4.3
   AMP + ATP <-> 2 ADP  (cytosol)
   Genes: WP_085818440.1

10. Adentylate kinase (GTP), EC 2.7.4.4
   AMP + GTP <-> ADP + GDP  (cytosol)
   Genes: WP_085818440.1

11. Adenylate cyclase, EC 4.6.1.1
   ATP -> CAMP + Diphosphate  (cytosol)

12. 3',5'-cyclic-nucleotide phosphodiesterase, EC 3.1.4.53
   CAMP + H2O -> AMP + H+  (cytosol)
   Genes: WP_085818230.1

13. AMP nucleosidase, EC 3.2.2.4
   AMP + H2O -> Adenine + Alpha-D-Ribose 5-phosphate  (cytosol)
   Genes: WP_085819153.1

14. Adenine phosphoribosyltransferase, EC 2.4.2.8
   Adenine + 5-Phospho-alpha-D-ribose 1-diphosphate -> AMP + Diphosphate  (cytosol)
   Genes: WP_085818346.1

15. Purine-nucleoside phosphorylase (Adenosine), EC 2.4.2.1
   Adenosine + Phosphate <-> Adenine + Alpha-D-Ribose 1-phosphate  (cytosol)
   Genes: WP_085819028.1

16. Purine-nucleoside phosphorylase (Deoxyadenosine), EC 2.4.2.1
   Deoxyadenosine + Phosphate <-> 2-Deoxy-D-ribose 1-phosphate + Adenine  (cytosol)
   Genes: WP_085819028.1

17. Deoxyuridine phosphorylase, EC 2.4.2.4
   Deoxyuridine + Phosphate <-> 2-Deoxy-D-ribose 1-phosphate + Uracil  (cytosol)
   Genes: WP_085818310.1 or WP_085819028.1

18. Purine-nucleoside phosphorylase (Deoxyguanosine), EC 2.4.2.4
   Deoxyguanosine + Phosphate <-> 2-Deoxy-D-ribose 1-phosphate + Guanine  (cytosol)
   Genes: WP_085819028.1

19. Purine-nucleoside phosphorylase (Deoxyinosine), EC 2.4.2.4
   Deoxyinosine + Phosphate <-> 2-Deoxy-D-ribose 1-phosphate + Hypoxanthine  (cytosol)
   Genes: WP_085819028.1

20. Thymidine phosphorylase, EC 2.4.2.4
   Phosphate + Thymidine <-> 2-Deoxy-D-ribose 1-phosphate + Thymine  (cytosol)
   Genes: WP_085818310.1

21. Hypoxanthine dehydrogenase, EC 1.17.1.4
   H2O + Hypoxanthine + NAD+ -> H+ + NADH + Xanthine  (cytosol)
   Genes: WP_085816503.1 or WP_085816544.1

22. Purine-nucleoside phosphorylase (Xanthosine), EC 2.4.2.1
   Phosphate + Xanthosine <-> Alpha-D-Ribose 1-phosphate + Xanthine  (cytosol)
   Genes: WP_085819028.1

23. Purine-nucleoside phosphorylase (Guanosine), EC 2.4.2.15
   Guanosine + Phosphate <-> Guanine + Alpha-D-Ribose 1-phosphate  (cytosol)
   Genes: WP_085819028.1

24. Guanine deaminase, EC 3.5.4.3
   Guanine + H+ + H2O -> Ammonium + Xanthine  (cytosol)
   Genes: WP_085818197.1 or WP_085818882.1

25. Xanthine dehydrogenase, EC 1.17.1.4
   H2O + NAD+ + Xanthine -> H+ + NADH + Urate  (cytosol)
   Genes: WP_085816503.1 or WP_085816544.1

26. Xanthine phosphoribosyltransferase, EC 2.4.2.8
   5-Phospho-alpha-D-ribose 1-diphosphate + Xanthine -> Diphosphate + Xanthosine 5'-phosphate  (cytosol)
   Genes: WP_085817882.1

27. 5'-nucleotidase (XMP), EC 3.1.3.5
   H2O + Xanthosine 5'-phosphate -> Phosphate + Xanthosine  (cytosol)
   Genes: WP_085818754.1

28. Guanine phosphoribosyltransferase, EC 2.4.2.8
   Guanine + 5-Phospho-alpha-D-ribose 1-diphosphate -> GMP + Diphosphate  (cytosol)
   Genes: WP_085817040.1 or WP_085817882.1 or WP_085818346.1

29. Guanylate kinase (GMP:ATP), EC 2.7.4.8
   ATP + GMP <-> ADP + GDP  (cytosol)
   Genes: WP_085816665.1

30. 5'-nucleotidase (GMP), EC 3.1.3.5
   GMP + H2O -> Guanosine + Phosphate  (cytosol)
   Genes: WP_085818754.1

31. Purine-nucleoside phosphorylase (Inosine), EC 2.4.2.15
   Inosine + Phosphate <-> Hypoxanthine + Alpha-D-Ribose 1-phosphate  (cytosol)
   Genes: WP_085819028.1

32. Hypoxanthine phosphoribosyltransferase (Hypoxanthine), EC 2.4.2.8
   Hypoxanthine + 5-Phospho-alpha-D-ribose 1-diphosphate -> IMP + Diphosphate  (cytosol)
   Genes: WP_085817040.1 or WP_085817882.1

33. Uracil phosphoribosyltransferase, EC 2.4.2.9
   5-Phospho-alpha-D-ribose 1-diphosphate + Uracil -> Diphosphate + UMP  (cytosol)
   Genes: WP_085818308.1

34. 5'-nucleotidase (UMP), EC 3.1.3.5
   H2O + UMP -> Phosphate + Uridine  (cytosol)
   Genes: WP_085818754.1

35. UMP kinase, EC 2.7.4.4
   ATP + UMP <-> ADP + UDP  (cytosol)
   Genes: WP_085816721.1 or WP_085817799.1

36. ATP amine hydrolysis (spontaneous), EC 3.5.4.18
   ATP + H+ + H2O -> ITP + Ammonium  (cytosol)
   Genes: none (spontaneous)

37. Adentylate kinase (ITP)
   AMP + ITP <-> ADP + IDP  (cytosol)
   Genes: WP_085818440.1

38. Nucleoside triphosphate pyrophosphorylase (itp), EC 3.6.1.8
   H2O + ITP -> H+ + IMP + Diphosphate  (cytosol)
   Genes: WP_085817652.1

39. Cytosine deaminase, EC 3.5.4.1
   Cytosine + H+ + H2O -> Ammonium + Uracil  (cytosol)
   Genes: WP_085816183.1 or WP_085817164.1

40. Cytidylate kinase (CMP), EC 2.7.4.25
   ATP + CMP <-> ADP + CDP  (cytosol)
   Genes: WP_085817799.1

41. Nucleoside-diphosphate kinase (ATP:CDP), EC 2.7.4.6
   ATP + CDP <-> ADP + CTP  (cytosol)
   Genes: WP_085816588.1 or WP_085818440.1

42. Nucleoside triphosphate pyrophosphorylase (ctp), EC 3.6.1.8
   CTP + H2O -> CMP + H+ + Diphosphate  (cytosol)
   Genes: WP_085816066.1 or WP_085817681.1 or WP_085817896.1

43. Ribonucleoside-triphosphate reductase (CTP) (flavodoxin)
   CTP + Flavodoxin (reduced) - obsolete -> DCTP + H2O + Flavodoxin (oxidized) - obsolete  (cytosol)

44. DCTP deaminase, EC 3.5.4.13
   DCTP + H+ + H2O -> DUTP + Ammonium  (cytosol)
   Genes: WP_085817769.1

45. DUTP diphosphatase, EC 3.6.1.23
   DUTP + H2O -> DUMP + H+ + Diphosphate  (cytosol)
   Genes: WP_085817302.1

46. 5'-nucleotidase (dUMP), EC 3.1.3.89
   DUMP + H2O -> Deoxyuridine + Phosphate  (cytosol)
   Genes: WP_085818754.1

47. Uridylate kinase (dUMP), EC 2.7.4.9
   ATP + DUMP <-> ADP + DUDP  (cytosol)
   Genes: WP_085816721.1

48. Nucleoside-diphosphate kinase (ATP:dUDP), EC 2.7.4.6
   ATP + DUDP <-> ADP + DUTP  (cytosol)
   Genes: WP_085816588.1 or WP_085818440.1

49. Nucleoside-diphosphate kinase (ATP:dCDP), EC 2.7.4.6
   ATP + DCDP <-> ADP + DCTP  (cytosol)
   Genes: WP_085816588.1 or WP_085818440.1

50. Nucleoside triphosphate pyrophosphorylase (dctp), EC 3.6.1.65
   DCTP + H2O -> DCMP + H+ + Diphosphate  (cytosol)
   Genes: WP_085816066.1 or WP_085817681.1 or WP_085817896.1

51. Cytidylate kinase (dCMP), EC 2.7.4.25
   ATP + DCMP <-> ADP + DCDP  (cytosol)
   Genes: WP_085817799.1

52. 5'-nucleotidase (dCMP), EC 3.1.3.89
   DCMP + H2O -> Deoxycytidine + Phosphate  (cytosol)
   Genes: WP_085818754.1

53. Deoxycytidine deaminase, EC 3.5.4.5
   Deoxycytidine + H+ + H2O -> Deoxyuridine + Ammonium  (cytosol)
   Genes: WP_085818311.1

54. Ribonucleoside-diphosphate reductase (CDP), EC 1.17.4.1
   CDP + Reduced thioredoxin -> DCDP + H2O + Oxidized thioredoxin  (cytosol)
   Genes: WP_085817626.1 or WP_085817877.1 or WP_085818001.1 or WP_085818356.1

55. Diguanylate cyclase
   2 GTP -> 2 Diphosphate + Cyclic diguanosine monophosphate  (cytosol)
   Genes: WP_085815966.1 or WP_085816651.1 or WP_085816791.1 or WP_085816925.1 or WP_085817358.1 or WP_085818708.1

56. GTP amine hydrolysis (spontaneous)
   GTP + H+ + H2O -> Ammonium + XTP  (cytosol)
   Genes: none (spontaneous)

57. Nucleoside triphosphate pyrophosphorylase (xtp), EC 3.6.1.66
   H2O + XTP -> H+ + Diphosphate + Xanthosine 5'-phosphate  (cytosol)
   Genes: WP_085817652.1

58. Linear diguanylate phosphodiesterase
   H2O + 5-Phosphoguanylyl(3->5)guanosine -> 2 GMP + H+  (cytosol)

59. Nucleoside-diphosphate kinase (ATP:GDP), EC 2.7.4.6
   ATP + GDP <-> ADP + GTP  (cytosol)
   Genes: WP_085816588.1 or WP_085818440.1

60. Nucleoside-diphosphate kinase (ATP:UDP), EC 2.7.4.6
   ATP + UDP <-> ADP + UTP  (cytosol)
   Genes: WP_085816588.1 or WP_085818440.1

61. Nucleoside triphosphate pyrophosphorylase (utp), EC 3.6.1.8
   H2O + UTP -> H+ + Diphosphate + UMP  (cytosol)
   Genes: WP_085817896.1

62. Nicotinate-nucleotide adenylyltransferase, EC 2.7.7.18
   ATP + H+ + Nicotinate D-ribonucleotide <-> Deamino-NAD+ + Diphosphate  (cytosol)
   Genes: WP_085816912.1

63. 5'-nucleotidase (CMP), EC 3.1.3.91
   CMP + H2O -> Cytidine + Phosphate  (cytosol)
   Genes: WP_085818754.1

64. Cytidine deaminase, EC 3.5.4.5
   Cytidine + H+ + H2O -> Ammonium + Uridine  (cytosol)
   Genes: WP_085818311.1

65. 5'-nucleotidase (AMP), EC 3.1.3.5
   AMP + H2O -> Adenosine + Phosphate  (cytosol)
   Genes: WP_085818754.1

66. Adenosine kinase, EC 2.7.1.74
   Adenosine + ATP -> ADP + AMP + H+  (cytosol)
   Genes: WP_085818440.1

67. Nucleoside triphosphate pyrophosphorylase (gtp), EC 3.6.1.8
   GTP + H2O -> GMP + H+ + Diphosphate  (cytosol)
   Genes: WP_085816066.1 or WP_085817681.1 or WP_085817896.1

68. Nucleoside triphosphate pyrophosphorylase (atp), EC 3.6.1.8
   ATP + H2O -> AMP + H+ + Diphosphate  (cytosol)
   Genes: WP_085817896.1

69. Ribonucleoside-diphosphate reductase (ADP), EC 1.17.4.1
   ADP + Reduced thioredoxin -> DADP + H2O + Oxidized thioredoxin  (cytosol)
   Genes: WP_085817626.1 or WP_085817877.1 or WP_085818001.1 or WP_085818356.1

70. Deoxyadenylate kinase, EC 2.7.4.3
   ATP + DAMP <-> ADP + DADP  (cytosol)
   Genes: WP_085817665.1 or WP_085818440.1

71. Nucleoside-diphosphate kinase (ATP:dADP), EC 2.7.4.6
   ATP + DADP <-> ADP + DATP  (cytosol)
   Genes: WP_085816588.1 or WP_085818440.1

72. DATP amine hydrolysis (spontaneous)
   DATP + H+ + H2O -> DITP + Ammonium  (cytosol)
   Genes: none (spontaneous)

73. Nucleoside triphosphate pyrophosphorylase (ditp), EC 3.6.1.66
   DITP + H2O -> DIMP + H+ + Diphosphate  (cytosol)
   Genes: WP_085817652.1

74. 5'-nucleotidase (dIMP)
   DIMP + H2O -> Deoxyinosine + Phosphate  (cytosol)

75. Nucleoside triphosphate pyrophosphorylase (datp), EC 3.6.1.19
   DATP + H2O -> DAMP + H+ + Diphosphate  (cytosol)
   Genes: WP_085817896.1

76. 5'-nucleotidase (dAMP), EC 3.1.3.89
   DAMP + H2O -> Deoxyadenosine + Phosphate  (cytosol)
   Genes: WP_085818754.1

77. Ribonucleoside-diphosphate reductase (GDP), EC 1.17.4.1
   GDP + Reduced thioredoxin -> DGDP + H2O + Oxidized thioredoxin  (cytosol)
   Genes: WP_085817626.1 or WP_085817877.1 or WP_085818001.1 or WP_085818356.1

78. Deoxyguanylate kinase (dGMP:ATP), EC 2.7.4.8
   ATP + DGMP <-> ADP + DGDP  (cytosol)
   Genes: WP_085816665.1

79. Nucleoside-diphosphate kinase (ATP:dGDP), EC 2.7.4.6
   ATP + DGDP <-> ADP + DGTP  (cytosol)
   Genes: WP_085816588.1 or WP_085818440.1

80. Nucleoside triphosphate pyrophosphorylase (dgtp), EC 3.6.1.19
   DGTP + H2O -> DGMP + H+ + Diphosphate  (cytosol)
   Genes: WP_085816066.1 or WP_085817681.1 or WP_085817896.1

81. 5'-nucleotidase (dGMP), EC 3.1.3.89
   DGMP + H2O -> Deoxyguanosine + Phosphate  (cytosol)
   Genes: WP_085818754.1

82. Nucleoside triphosphate tripolyhydrolase, EC 3.1.5.1
   DGTP + H2O -> Deoxyguanosine + Inorganic triphosphate  (cytosol)
   Genes: WP_085816853.1

83. Ribonucleoside-diphosphate reductase (UDP), EC 1.17.4.1
   Reduced thioredoxin + UDP -> DUDP + H2O + Oxidized thioredoxin  (cytosol)
   Genes: WP_085817626.1 or WP_085817877.1 or WP_085818001.1 or WP_085818356.1

84. DTMP kinase, EC 2.7.4.9
   ATP + DTMP <-> ADP + DTDP  (cytosol)
   Genes: WP_085816134.1

85. Nucleoside-diphosphate kinase (ATP:dTDP), EC 2.7.4.6
   ATP + DTDP <-> ADP + DTTP  (cytosol)
   Genes: WP_085816588.1 or WP_085818440.1

86. Nucleoside triphosphate pyrophosphorylase (dttp), EC 3.6.1.19
   DTTP + H2O -> DTMP + H+ + Diphosphate  (cytosol)
   Genes: WP_085817896.1

87. 5'-nucleotidase (dTMP), EC 3.1.3.89
   DTMP + H2O -> Phosphate + Thymidine  (cytosol)
   Genes: WP_085818754.1

Genes: WP_085818754.1, WP_085818440.1, WP_085818346.1, WP_085819153.1, WP_085816183.1, WP_085817164.1, WP_085818311.1, WP_085817799.1, WP_085817665.1, WP_085817769.1, WP_085816665.1, WP_085815966.1, WP_085816651.1, WP_085816791.1, WP_085816925.1, WP_085817358.1, WP_085818708.1, WP_085816134.1, WP_085818310.1, WP_085819028.1, WP_085817302.1, WP_085818197.1, WP_085818882.1, WP_085817040.1, WP_085817882.1, WP_085816503.1, WP_085816544.1, WP_085816588.1, WP_085816912.1, WP_085816066.1, WP_085817681.1, WP_085817896.1, WP_085817652.1, WP_085816853.1, WP_085818230.1, WP_085817626.1, WP_085817877.1, WP_085818001.1, WP_085818356.1, WP_085816721.1, WP_085818308.1